# ORGLA02G0226700 targets (part 1 of 15)

Organism: Oryza glaberrima
Source: PlantRegMap

Genes with the motif in their promoter (22109):
COQ6, eif(iso)4g, EPlOGLG00000000043, EPlOGLG00000000050, EPlOGLG00000000101, EPlOGLG00000000116, EPlOGLG00000000154, EPlOGLG00000000162, EPlOGLG00000000183, EPlOGLG00000000185, EPlOGLG00000000269, EPlOGLG00000000270, EPlOGLG00000000392, EPlOGLG00000000725, EPlOGLG00000000736, EPlOGLG00000000737, EPlOGLG00000000756, EPlOGLG00000000764, EPlOGLG00000000767, EPlOGLG00000000772, EPlOGLG00000000778, EPlOGLG00000000781, EPlOGLG00000000782, EPlOGLG00000000783, EPlOGLG00000000789,
EPlOGLG00000000801, EPlOGLG00000000807, EPlOGLG00000000811, EPlOGLG00000000815, EPlOGLG00000000819, EPlOGLG00000000821, EPlOGLG00000000822, EPlOGLG00000000827, EPlOGLG00000000829, EPlOGLG00000000831, EPlOGLG00000000832, EPlOGLG00000000833, EPlOGLG00000000834, EPlOGLG00000000835, EPlOGLG00000000837, EPlOGLG00000000838, EPlOGLG00000000840, EPlOGLG00000000842, EPlOGLG00000000847, EPlOGLG00000000854, EPlOGLG00000000873, EPlOGLG00000000896, EPlOGLG00000000898, EPlOGLG00000000899, EPlOGLG00000000910,
EPlOGLG00000000931, EPlOGLG00000000947, EPlOGLG00000000974, EPlOGLG00000000975, EPlOGLG00000000977, EPlOGLG00000000978, EPlOGLG00000000980, EPlOGLG00000000981, EPlOGLG00000000984, EPlOGLG00000000993, EPlOGLG00000000994, EPlOGLG00000000997, EPlOGLG00000001011, EPlOGLG00000001023, EPlOGLG00000001038, EPlOGLG00000001042, EPlOGLG00000001053, EPlOGLG00000001059, EPlOGLG00000001065, EPlOGLG00000001086, EPlOGLG00000001104, EPlOGLG00000001113, EPlOGLG00000001115, EPlOGLG00000001128, EPlOGLG00000001149,
EPlOGLG00000001154, EPlOGLG00000001168, EPlOGLG00000001171, EPlOGLG00000001173, EPlOGLG00000001174, EPlOGLG00000001175, EPlOGLG00000001180, EPlOGLG00000001185, EPlOGLG00000001197, EPlOGLG00000001204, EPlOGLG00000001205, EPlOGLG00000001206, EPlOGLG00000001208, EPlOGLG00000001209, EPlOGLG00000001214, EPlOGLG00000001215, EPlOGLG00000001216, EPlOGLG00000001217, EPlOGLG00000001218, EPlOGLG00000001221, EPlOGLG00000001239, EPlOGLG00000001240, EPlOGLG00000001244, EPlOGLG00000001249, EPlOGLG00000001250,
EPlOGLG00000001253, EPlOGLG00000001262, EPlOGLG00000001263, EPlOGLG00000001266, EPlOGLG00000001273, EPlOGLG00000001274, EPlOGLG00000001303, EPlOGLG00000001318, EPlOGLG00000001327, EPlOGLG00000001369, EPlOGLG00000001387, EPlOGLG00000001395, EPlOGLG00000001400, EPlOGLG00000001420, EPlOGLG00000001425, EPlOGLG00000001442, EPlOGLG00000001444, EPlOGLG00000001450, EPlOGLG00000001451, EPlOGLG00000001467, EPlOGLG00000001487, EPlOGLG00000001489, EPlOGLG00000001490, EPlOGLG00000001499, EPlOGLG00000001503,
EPlOGLG00000001505, EPlOGLG00000001508, EPlOGLG00000001511, EPlOGLG00000001518, EPlOGLG00000001528, EPlOGLG00000001529, EPlOGLG00000001531, EPlOGLG00000001549, EPlOGLG00000001551, EPlOGLG00000001558, EPlOGLG00000001569, EPlOGLG00000001571, EPlOGLG00000001577, EPlOGLG00000001588, EPlOGLG00000001591, EPlOGLG00000001593, EPlOGLG00000001594, EPlOGLG00000001596, EPlOGLG00000001598, EPlOGLG00000001600, EPlOGLG00000001602, EPlOGLG00000001608, EPlOGLG00000001610, EPlOGLG00000001613, EPlOGLG00000001615,
EPlOGLG00000001620, EPlOGLG00000001622, EPlOGLG00000001627, EPlOGLG00000001631, EPlOGLG00000001633, EPlOGLG00000001634, EPlOGLG00000001635, EPlOGLG00000001637, EPlOGLG00000001640, EPlOGLG00000001641, EPlOGLG00000001654, EPlOGLG00000001660, EPlOGLG00000001664, EPlOGLG00000001667, EPlOGLG00000001668, EPlOGLG00000001669, EPlOGLG00000001673, EPlOGLG00000001679, EPlOGLG00000001680, EPlOGLG00000001702, EPlOGLG00000001710, EPlOGLG00000001714, EPlOGLG00000001716, EPlOGLG00000001730, EPlOGLG00000001735,
EPlOGLG00000001737, EPlOGLG00000001753, EPlOGLG00000001783, EPlOGLG00000001784, EPlOGLG00000001785, EPlOGLG00000001788, EPlOGLG00000001790, EPlOGLG00000001795, EPlOGLG00000001798, EPlOGLG00000001799, EPlOGLG00000001800, EPlOGLG00000001803, EPlOGLG00000001806, EPlOGLG00000001810, EPlOGLG00000001814, EPlOGLG00000001821, EPlOGLG00000001823, EPlOGLG00000001825, EPlOGLG00000001827, EPlOGLG00000001828, EPlOGLG00000001829, EPlOGLG00000001832, EPlOGLG00000001834, EPlOGLG00000001836, EPlOGLG00000001837,
EPlOGLG00000001838, EPlOGLG00000001839, EPlOGLG00000001840, EPlOGLG00000001843, EPlOGLG00000001845, EPlOGLG00000001846, EPlOGLG00000001847, EPlOGLG00000001849, EPlOGLG00000001851, EPlOGLG00000001853, EPlOGLG00000001854, EPlOGLG00000001855, EPlOGLG00000001856, EPlOGLG00000001857, EPlOGLG00000001858, EPlOGLG00000001859, EPlOGLG00000001860, EPlOGLG00000001861, EPlOGLG00000001866, EPlOGLG00000001868, EPlOGLG00000001869, EPlOGLG00000001870, EPlOGLG00000001873, EPlOGLG00000001874, EPlOGLG00000001876,
EPlOGLG00000001878, EPlOGLG00000001881, EPlOGLG00000001883, EPlOGLG00000001884, EPlOGLG00000001885, EPlOGLG00000001886, EPlOGLG00000001887, EPlOGLG00000001888, EPlOGLG00000001889, EPlOGLG00000001892, EPlOGLG00000001894, EPlOGLG00000001895, EPlOGLG00000001897, EPlOGLG00000001899, EPlOGLG00000001901, EPlOGLG00000001904, EPlOGLG00000001907, EPlOGLG00000001909, EPlOGLG00000001910, EPlOGLG00000001913, EPlOGLG00000001919, EPlOGLG00000001920, EPlOGLG00000001923, EPlOGLG00000001924, EPlOGLG00000001927,
EPlOGLG00000001928, EPlOGLG00000001931, EPlOGLG00000001934, EPlOGLG00000001937, EPlOGLG00000001938, EPlOGLG00000001944, EPlOGLG00000001945, EPlOGLG00000001946, EPlOGLG00000001947, EPlOGLG00000001950, EPlOGLG00000001951, EPlOGLG00000001953, EPlOGLG00000001954, EPlOGLG00000001956, EPlOGLG00000001957, EPlOGLG00000001961, EPlOGLG00000001963, EPlOGLG00000001966, EPlOGLG00000001967, EPlOGLG00000001969, EPlOGLG00000001973, EPlOGLG00000001976, EPlOGLG00000001983, EPlOGLG00000001984, EPlOGLG00000001985,
EPlOGLG00000001992, EPlOGLG00000001993, EPlOGLG00000001994, EPlOGLG00000001995, EPlOGLG00000001996, EPlOGLG00000002001, EPlOGLG00000002004, EPlOGLG00000002013, EPlOGLG00000002017, EPlOGLG00000002019, EPlOGLG00000002028, EPlOGLG00000002035, EPlOGLG00000002039, EPlOGLG00000002052, EPlOGLG00000002070, EPlOGLG00000002072, EPlOGLG00000002078, EPlOGLG00000002088, EPlOGLG00000002101, EPlOGLG00000002103, EPlOGLG00000002107, EPlOGLG00000002109, EPlOGLG00000002111, EPlOGLG00000002115, EPlOGLG00000002116,
EPlOGLG00000002118, EPlOGLG00000002119, EPlOGLG00000002121, EPlOGLG00000002124, EPlOGLG00000002138, EPlOGLG00000002146, EPlOGLG00000002153, EPlOGLG00000002157, EPlOGLG00000002167, EPlOGLG00000002184, EPlOGLG00000002186, EPlOGLG00000002190, EPlOGLG00000002195, EPlOGLG00000002196, EPlOGLG00000002201, EPlOGLG00000002202, EPlOGLG00000002205, EPlOGLG00000002214, EPlOGLG00000002218, EPlOGLG00000002219, EPlOGLG00000002244, EPlOGLG00000002245, EPlOGLG00000002246, EPlOGLG00000002247, EPlOGLG00000002271,
EPlOGLG00000002272, EPlOGLG00000002275, EPlOGLG00000002278, EPlOGLG00000002293, EPlOGLG00000002294, EPlOGLG00000002296, EPlOGLG00000002299, EPlOGLG00000002300, EPlOGLG00000002303, EPlOGLG00000002304, EPlOGLG00000002308, EPlOGLG00000002309, EPlOGLG00000002310, EPlOGLG00000002312, EPlOGLG00000002313, EPlOGLG00000002317, EPlOGLG00000002318, EPlOGLG00000002319, EPlOGLG00000002323, EPlOGLG00000002326, EPlOGLG00000002327, EPlOGLG00000002329, EPlOGLG00000002332, EPlOGLG00000002333, EPlOGLG00000002340,
EPlOGLG00000002343, EPlOGLG00000002349, EPlOGLG00000002351, EPlOGLG00000002368, EPlOGLG00000002373, EPlOGLG00000002378, EPlOGLG00000002385, EPlOGLG00000002392, EPlOGLG00000002393, EPlOGLG00000002399, EPlOGLG00000002401, EPlOGLG00000002430, EPlOGLG00000002433, EPlOGLG00000002443, EPlOGLG00000002471, EPlOGLG00000002477, EPlOGLG00000002478, EPlOGLG00000002480, EPlOGLG00000002483, EPlOGLG00000002489, EPlOGLG00000002491, EPlOGLG00000002494, EPlOGLG00000002499, EPlOGLG00000002503, EPlOGLG00000002504,
EPlOGLG00000002510, EPlOGLG00000002511, EPlOGLG00000002512, EPlOGLG00000002516, EPlOGLG00000002519, EPlOGLG00000002520, EPlOGLG00000002521, EPlOGLG00000002524, EPlOGLG00000002526, EPlOGLG00000002528, EPlOGLG00000002529, EPlOGLG00000002530, EPlOGLG00000002555, EPlOGLG00000002558, EPlOGLG00000002570, EPlOGLG00000002584, EPlOGLG00000002585, EPlOGLG00000002586, EPlOGLG00000002600, EPlOGLG00000002604, EPlOGLG00000002620, EPlOGLG00000002636, EPlOGLG00000002667, EPlOGLG00000002684, EPlOGLG00000002685,
EPlOGLG00000002696, EPlOGLG00000002700, EPlOGLG00000002714, EPlOGLG00000002723, EPlOGLG00000002728, EPlOGLG00000002768, EPlOGLG00000002773, EPlOGLG00000002782, EPlOGLG00000002788, EPlOGLG00000002789, EPlOGLG00000002837, EPlOGLG00000002850, EPlOGLG00000002859, EPlOGLG00000002891, EPlOGLG00000002896, EPlOGLG00000002900, EPlOGLG00000002906, EPlOGLG00000002907, EPlOGLG00000002908, EPlOGLG00000002911, EPlOGLG00000002929, EPlOGLG00000002930, EPlOGLG00000002964, EPlOGLG00000002979, EPlOGLG00000003001,
EPlOGLG00000003009, EPlOGLG00000003053, EPlOGLG00000003057, EPlOGLG00000003059, EPlOGLG00000003064, EPlOGLG00000003082, EPlOGLG00000003088, EPlOGLG00000003090, EPlOGLG00000003093, EPlOGLG00000003095, EPlOGLG00000003098, EPlOGLG00000003102, EPlOGLG00000003103, EPlOGLG00000003104, EPlOGLG00000003105, EPlOGLG00000003108, EPlOGLG00000003114, EPlOGLG00000003115, EPlOGLG00000003123, EPlOGLG00000003138, EPlOGLG00000003139, EPlOGLG00000003140, EPlOGLG00000003146, EPlOGLG00000003148, EPlOGLG00000003149,
EPlOGLG00000003152, EPlOGLG00000003160, EPlOGLG00000003163, EPlOGLG00000003164, EPlOGLG00000003167, EPlOGLG00000003170, EPlOGLG00000003173, EPlOGLG00000003175, EPlOGLG00000003176, EPlOGLG00000003179, EPlOGLG00000003181, EPlOGLG00000003182, EPlOGLG00000003246, EPlOGLG00000003278, EPlOGLG00000003296, EPlOGLG00000003307, EPlOGLG00000003335, EPlOGLG00000003339, EPlOGLG00000003385, EPlOGLG00000003403, EPlOGLG00000003424, EPlOGLG00000003435, EPlOGLG00000003482, EPlOGLG00000003495, EPlOGLG00000003505,
EPlOGLG00000003513, EPlOGLG00000003533, EPlOGLG00000003549, EPlOGLG00000003553, EPlOGLG00000003566, EPlOGLG00000003595, EPlOGLG00000003601, EPlOGLG00000003607, EPlOGLG00000003617, EPlOGLG00000003623, EPlOGLG00000003631, EPlOGLG00000003646, EPlOGLG00000003655, EPlOGLG00000003662, EPlOGLG00000003663, EPlOGLG00000003679, EPlOGLG00000003695, EPlOGLG00000003704, EPlOGLG00000003709, EPlOGLG00000003713, EPlOGLG00000003726, EPlOGLG00000003730, EPlOGLG00000003743, EPlOGLG00000003749, EPlOGLG00000003751,
EPlOGLG00000003756, EPlOGLG00000003761, EPlOGLG00000003764, EPlOGLG00000003767, EPlOGLG00000003780, EPlOGLG00000003807, EPlOGLG00000003813, EPlOGLG00000003815, EPlOGLG00000003817, EPlOGLG00000003821, EPlOGLG00000003829, EPlOGLG00000003837, EPlOGLG00000003844, EPlOGLG00000003849, EPlOGLG00000003858, EPlOGLG00000003860, EPlOGLG00000003861, EPlOGLG00000003865, EPlOGLG00000003868, EPlOGLG00000003871, EPlOGLG00000003878, EPlOGLG00000003881, EPlOGLG00000003884, EPlOGLG00000003897, EPlOGLG00000003898,
EPlOGLG00000003904, EPlOGLG00000003913, EPlOGLG00000003914, EPlOGLG00000003920, EPlOGLG00000003924, EPlOGLG00000003934, EPlOGLG00000003944, EPlOGLG00000003945, EPlOGLG00000003948, EPlOGLG00000003974, EPlOGLG00000003985, EPlOGLG00000003990, EPlOGLG00000003994, EPlOGLG00000003995, EPlOGLG00000003997, EPlOGLG00000003998, EPlOGLG00000004002, EPlOGLG00000004006, EPlOGLG00000004008, EPlOGLG00000004009, EPlOGLG00000004011, EPlOGLG00000004014, EPlOGLG00000004019, EPlOGLG00000004037, EPlOGLG00000004044,
EPlOGLG00000004050, EPlOGLG00000004055, EPlOGLG00000004057, EPlOGLG00000004065, EPlOGLG00000004066, EPlOGLG00000004077, EPlOGLG00000004082, EPlOGLG00000004083, EPlOGLG00000004092, EPlOGLG00000004094, EPlOGLG00000004097, EPlOGLG00000004098, EPlOGLG00000004103, EPlOGLG00000004111, EPlOGLG00000004112, EPlOGLG00000004116, EPlOGLG00000004126, EPlOGLG00000004143, EPlOGLG00000004153, EPlOGLG00000004156, EPlOGLG00000004163, EPlOGLG00000004170, EPlOGLG00000004171, EPlOGLG00000004177, EPlOGLG00000004184,
EPlOGLG00000004187, EPlOGLG00000004199, EPlOGLG00000004203, EPlOGLG00000004208, EPlOGLG00000004225, EPlOGLG00000004256, EPlOGLG00000004257, EPlOGLG00000004275, EPlOGLG00000004280, EPlOGLG00000004282, EPlOGLG00000004292, EPlOGLG00000004293, EPlOGLG00000004295, EPlOGLG00000004321, EPlOGLG00000004324, EPlOGLG00000004331, EPlOGLG00000004338, EPlOGLG00000004339, EPlOGLG00000004344, EPlOGLG00000004358, EPlOGLG00000004367, EPlOGLG00000004369, EPlOGLG00000004370, EPlOGLG00000004374, EPlOGLG00000004381,
EPlOGLG00000004398, EPlOGLG00000004409, EPlOGLG00000004421, EPlOGLG00000004431, EPlOGLG00000004433, EPlOGLG00000004434, EPlOGLG00000004435, EPlOGLG00000004436, EPlOGLG00000004437, EPlOGLG00000004438, EPlOGLG00000004439, EPlOGLG00000004441, EPlOGLG00000004442, EPlOGLG00000004443, EPlOGLG00000004450, EPlOGLG00000004454, EPlOGLG00000004455, EPlOGLG00000004458, EPlOGLG00000004460, EPlOGLG00000004461, EPlOGLG00000004462, EPlOGLG00000004463, EPlOGLG00000004464, EPlOGLG00000004466, EPlOGLG00000004467,
EPlOGLG00000004470, EPlOGLG00000004477, EPlOGLG00000004516, EPlOGLG00000004539, EPlOGLG00000004541, EPlOGLG00000004545, EPlOGLG00000004546, EPlOGLG00000004550, EPlOGLG00000004558, EPlOGLG00000004567, EPlOGLG00000004568, EPlOGLG00000004581, EPlOGLG00000004582, EPlOGLG00000004598, EPlOGLG00000004620, EPlOGLG00000004625, EPlOGLG00000004630, EPlOGLG00000004638, EPlOGLG00000004659, EPlOGLG00000004690, EPlOGLG00000004692, EPlOGLG00000004708, EPlOGLG00000004716, EPlOGLG00000004765, EPlOGLG00000004770,
EPlOGLG00000004794, EPlOGLG00000004837, EPlOGLG00000004841, EPlOGLG00000004847, EPlOGLG00000004856, EPlOGLG00000004877, EPlOGLG00000004890, EPlOGLG00000004893, EPlOGLG00000004901, EPlOGLG00000004905, EPlOGLG00000004914, EPlOGLG00000004934, EPlOGLG00000004941, EPlOGLG00000004952, EPlOGLG00000004966, EPlOGLG00000004968, EPlOGLG00000004974, EPlOGLG00000004979, EPlOGLG00000004982, EPlOGLG00000004989, EPlOGLG00000004990, EPlOGLG00000005003, EPlOGLG00000005006, EPlOGLG00000005068, EPlOGLG00000005072,
EPlOGLG00000005083, EPlOGLG00000005098, EPlOGLG00000005099, EPlOGLG00000005102, EPlOGLG00000005119, EPlOGLG00000005134, EPlOGLG00000005141, EPlOGLG00000005159, EPlOGLG00000005177, EPlOGLG00000005196, EPlOGLG00000005232, EPlOGLG00000005236, EPlOGLG00000005248, EPlOGLG00000005281, EPlOGLG00000005303, EPlOGLG00000005316, EPlOGLG00000005324, EPlOGLG00000005336, EPlOGLG00000005368, EPlOGLG00000005373, EPlOGLG00000005387, EPlOGLG00000005390, EPlOGLG00000005410, EPlOGLG00000005420, EPlOGLG00000005433,
EPlOGLG00000005462, EPlOGLG00000005464, EPlOGLG00000005495, EPlOGLG00000005525, EPlOGLG00000005531, EPlOGLG00000005546, EPlOGLG00000005554, EPlOGLG00000005565, EPlOGLG00000005576, EPlOGLG00000005577, EPlOGLG00000005592, EPlOGLG00000005597, EPlOGLG00000005604, EPlOGLG00000005605, EPlOGLG00000005616, EPlOGLG00000005627, EPlOGLG00000005643, EPlOGLG00000005651, EPlOGLG00000005652, EPlOGLG00000005672, EPlOGLG00000005676, EPlOGLG00000005703, EPlOGLG00000005718, EPlOGLG00000005748, EPlOGLG00000005757,
EPlOGLG00000005766, EPlOGLG00000005771, EPlOGLG00000005777, EPlOGLG00000005780, EPlOGLG00000005805, EPlOGLG00000005830, EPlOGLG00000005857, EPlOGLG00000005885, EPlOGLG00000005890, EPlOGLG00000005893, EPlOGLG00000005901, EPlOGLG00000005912, EPlOGLG00000005942, EPlOGLG00000005992, EPlOGLG00000006001, EPlOGLG00000006019, EPlOGLG00000006026, EPlOGLG00000006046, EPlOGLG00000006085, EPlOGLG00000006086, EPlOGLG00000006129, EPlOGLG00000006142, EPlOGLG00000006156, EPlOGLG00000006181, EPlOGLG00000006187,
EPlOGLG00000006210, EPlOGLG00000006215, EPlOGLG00000006247, EPlOGLG00000006253, EPlOGLG00000006297, EPlOGLG00000006319, EPlOGLG00000006324, EPlOGLG00000006339, EPlOGLG00000006352, EPlOGLG00000006367, EPlOGLG00000006379, EPlOGLG00000006383, EPlOGLG00000006388, EPlOGLG00000006418, EPlOGLG00000006444, EPlOGLG00000006448, EPlOGLG00000006457, EPlOGLG00000006469, EPlOGLG00000006478, EPlOGLG00000006482, EPlOGLG00000006491, EPlOGLG00000006518, EPlOGLG00000006532, EPlOGLG00000006534, EPlOGLG00000006551,
EPlOGLG00000006568, EPlOGLG00000006582, EPlOGLG00000006595, EPlOGLG00000006614, EPlOGLG00000006615, EPlOGLG00000006630, EPlOGLG00000006648, EPlOGLG00000006659, EPlOGLG00000006660, EPlOGLG00000006677, EPlOGLG00000006697, EPlOGLG00000006727, EPlOGLG00000006827, EPlOGLG00000006830, EPlOGLG00000006845, EPlOGLG00000006863, EPlOGLG00000006874, EPlOGLG00000006877, EPlOGLG00000006885, EPlOGLG00000006915, EPlOGLG00000006926, EPlOGLG00000006928, EPlOGLG00000006932, EPlOGLG00000006933, EPlOGLG00000006946,
EPlOGLG00000006947, EPlOGLG00000006961, EPlOGLG00000006981, EPlOGLG00000006988, EPlOGLG00000007005, EPlOGLG00000007031, EPlOGLG00000007052, EPlOGLG00000007072, EPlOGLG00000007078, EPlOGLG00000007093, EPlOGLG00000007102, EPlOGLG00000007113, EPlOGLG00000007124, EPlOGLG00000007140, EPlOGLG00000007152, EPlOGLG00000007157, EPlOGLG00000007172, EPlOGLG00000007186, EPlOGLG00000007217, EPlOGLG00000007218, EPlOGLG00000007223, EPlOGLG00000007236, EPlOGLG00000007243, EPlOGLG00000007244, EPlOGLG00000007245,
EPlOGLG00000007247, EPlOGLG00000007248, EPlOGLG00000007257, EPlOGLG00000007281, EPlOGLG00000007282, EPlOGLG00000007284, EPlOGLG00000007312, EPlOGLG00000007316, EPlOGLG00000007335, EPlOGLG00000007338, EPlOGLG00000007356, EPlOGLG00000007383, EPlOGLG00000007410, EPlOGLG00000007420, EPlOGLG00000007429, EPlOGLG00000007433, EPlOGLG00000007453, EPlOGLG00000007456, EPlOGLG00000007459, EPlOGLG00000007463, EPlOGLG00000007464, EPlOGLG00000007481, EPlOGLG00000007492, EPlOGLG00000007509, EPlOGLG00000007525,
EPlOGLG00000007538, EPlOGLG00000007559, EPlOGLG00000007568, EPlOGLG00000007603, EPlOGLG00000007614, EPlOGLG00000007621, EPlOGLG00000007651, EPlOGLG00000007679, EPlOGLG00000007680, EPlOGLG00000007694, EPlOGLG00000007699, EPlOGLG00000007712, EPlOGLG00000007732, EPlOGLG00000007736, EPlOGLG00000007739, EPlOGLG00000007753, EPlOGLG00000007757, EPlOGLG00000007760, EPlOGLG00000007770, EPlOGLG00000007789, EPlOGLG00000007813, EPlOGLG00000007820, EPlOGLG00000007821, EPlOGLG00000007835, EPlOGLG00000007841,
EPlOGLG00000007843, EPlOGLG00000007845, EPlOGLG00000007846, EPlOGLG00000007853, EPlOGLG00000007860, EPlOGLG00000007866, EPlOGLG00000007878, EPlOGLG00000007879, EPlOGLG00000007880, EPlOGLG00000007886, EPlOGLG00000007892, EPlOGLG00000007899, EPlOGLG00000007902, EPlOGLG00000007908, EPlOGLG00000007911, EPlOGLG00000007919, EPlOGLG00000007921, EPlOGLG00000007936, EPlOGLG00000007941, EPlOGLG00000007946, EPlOGLG00000007962, EPlOGLG00000007988, EPlOGLG00000007996, EPlOGLG00000008001, EPlOGLG00000008005,
EPlOGLG00000008010, EPlOGLG00000008030, EPlOGLG00000008036, EPlOGLG00000008043, EPlOGLG00000008063, EPlOGLG00000008074, EPlOGLG00000008084, EPlOGLG00000008085, EPlOGLG00000008087, EPlOGLG00000008094, EPlOGLG00000008096, EPlOGLG00000008099, EPlOGLG00000008100, EPlOGLG00000008105, EPlOGLG00000008125, EPlOGLG00000008147, EPlOGLG00000008150, EPlOGLG00000008176, EPlOGLG00000008190, EPlOGLG00000008198, EPlOGLG00000008232, EPlOGLG00000008247, EPlOGLG00000008257, EPlOGLG00000008272, EPlOGLG00000008293,
EPlOGLG00000008317, EPlOGLG00000008320, EPlOGLG00000008329, EPlOGLG00000008338, EPlOGLG00000008344, EPlOGLG00000008392, EPlOGLG00000008394, EPlOGLG00000008396, EPlOGLG00000008410, EPlOGLG00000008416, EPlOGLG00000008421, EPlOGLG00000008457, EPlOGLG00000008469, EPlOGLG00000008471, EPlOGLG00000008473, EPlOGLG00000008479, EPlOGLG00000008480, EPlOGLG00000008487, EPlOGLG00000008506, EPlOGLG00000008516, EPlOGLG00000008519, EPlOGLG00000008532, EPlOGLG00000008533, EPlOGLG00000008535, EPlOGLG00000008539,
EPlOGLG00000008540, EPlOGLG00000008542, EPlOGLG00000008548, EPlOGLG00000008576, EPlOGLG00000008584, EPlOGLG00000008592, EPlOGLG00000008598, EPlOGLG00000008608, EPlOGLG00000008609, EPlOGLG00000008628, EPlOGLG00000008637, EPlOGLG00000008643, EPlOGLG00000008646, EPlOGLG00000008705, EPlOGLG00000008719, EPlOGLG00000008720, EPlOGLG00000008727, EPlOGLG00000008728, EPlOGLG00000008741, EPlOGLG00000008794, EPlOGLG00000008811, EPlOGLG00000008822, EPlOGLG00000008836, EPlOGLG00000008842, EPlOGLG00000008845,
EPlOGLG00000008858, EPlOGLG00000008870, EPlOGLG00000008897, EPlOGLG00000008901, EPlOGLG00000008903, EPlOGLG00000008940, EPlOGLG00000008957, EPlOGLG00000008960, EPlOGLG00000008982, EPlOGLG00000008990, EPlOGLG00000008991, EPlOGLG00000009004, EPlOGLG00000009007, EPlOGLG00000009026, EPlOGLG00000009036, EPlOGLG00000009040, EPlOGLG00000009044, EPlOGLG00000009059, EPlOGLG00000009070, EPlOGLG00000009091, EPlOGLG00000009092, EPlOGLG00000009093, EPlOGLG00000009103, EPlOGLG00000009107, EPlOGLG00000009119,
EPlOGLG00000009125, EPlOGLG00000009151, EPlOGLG00000009153, EPlOGLG00000009165, EPlOGLG00000009168, EPlOGLG00000009176, EPlOGLG00000009184, EPlOGLG00000009221, EPlOGLG00000009235, EPlOGLG00000009242, EPlOGLG00000009255, EPlOGLG00000009281, EPlOGLG00000009283, EPlOGLG00000009293, EPlOGLG00000009320, EPlOGLG00000009339, EPlOGLG00000009355, EPlOGLG00000009356, EPlOGLG00000009362, EPlOGLG00000009364, EPlOGLG00000009380, EPlOGLG00000009389, EPlOGLG00000009391, EPlOGLG00000009392, EPlOGLG00000009398,
EPlOGLG00000009431, EPlOGLG00000009435, EPlOGLG00000009442, EPlOGLG00000009449, EPlOGLG00000009450, EPlOGLG00000009470, EPlOGLG00000009477, EPlOGLG00000009479, EPlOGLG00000009486, EPlOGLG00000009490, EPlOGLG00000009496, EPlOGLG00000009499, EPlOGLG00000009500, EPlOGLG00000009540, EPlOGLG00000009553, EPlOGLG00000009554, EPlOGLG00000009560, EPlOGLG00000009584, EPlOGLG00000009585, EPlOGLG00000009602, EPlOGLG00000009605, EPlOGLG00000009618, EPlOGLG00000009647, EPlOGLG00000009654, EPlOGLG00000009655,
EPlOGLG00000009656, EPlOGLG00000009674, EPlOGLG00000009688, EPlOGLG00000009708, EPlOGLG00000009714, EPlOGLG00000009717, EPlOGLG00000009724, EPlOGLG00000009768, EPlOGLG00000009776, EPlOGLG00000009806, EPlOGLG00000009808, EPlOGLG00000009814, EPlOGLG00000009841, EPlOGLG00000009843, EPlOGLG00000009901, EPlOGLG00000009921, EPlOGLG00000009933, EPlOGLG00000009937, EPlOGLG00000009939, EPlOGLG00000009941, EPlOGLG00000009942, EPlOGLG00000009957, EPlOGLG00000009983, EPlOGLG00000010017, EPlOGLG00000010032,
EPlOGLG00000010045, EPlOGLG00000010051, EPlOGLG00000010075, EPlOGLG00000010078, EPlOGLG00000010093, EPlOGLG00000010106, EPlOGLG00000010111, EPlOGLG00000010122, EPlOGLG00000010131, EPlOGLG00000010141, EPlOGLG00000010146, EPlOGLG00000010150, EPlOGLG00000010159, EPlOGLG00000010172, EPlOGLG00000010198, EPlOGLG00000010214, EPlOGLG00000010223, EPlOGLG00000010224, EPlOGLG00000010258, EPlOGLG00000010261, EPlOGLG00000010266, EPlOGLG00000010268, EPlOGLG00000010273, EPlOGLG00000010276, EPlOGLG00000010279,
EPlOGLG00000010284, EPlOGLG00000010286, EPlOGLG00000010300, EPlOGLG00000010302, EPlOGLG00000010327, EPlOGLG00000010336, EPlOGLG00000010343, EPlOGLG00000010367, EPlOGLG00000010373, EPlOGLG00000010384, EPlOGLG00000010387, EPlOGLG00000010410, EPlOGLG00000010411, EPlOGLG00000010433, EPlOGLG00000010436, EPlOGLG00000010453, EPlOGLG00000010489, EPlOGLG00000010491, EPlOGLG00000010492, EPlOGLG00000010496, EPlOGLG00000010498, EPlOGLG00000010502, EPlOGLG00000010509, EPlOGLG00000010638, EPlOGLG00000010653,
EPlOGLG00000010662, EPlOGLG00000010665, EPlOGLG00000010684, EPlOGLG00000010695, EPlOGLG00000010696, EPlOGLG00000010700, EPlOGLG00000010712, EPlOGLG00000010713, EPlOGLG00000010724, EPlOGLG00000010729, EPlOGLG00000010733, EPlOGLG00000010735, EPlOGLG00000010738, EPlOGLG00000010752, EPlOGLG00000010760, EPlOGLG00000010762, EPlOGLG00000010772, EPlOGLG00000010774, EPlOGLG00000010792, EPlOGLG00000010824, EPlOGLG00000010856, EPlOGLG00000010861, EPlOGLG00000010912, EPlOGLG00000010915, EPlOGLG00000010916,
EPlOGLG00000010920, EPlOGLG00000010929, EPlOGLG00000010943, EPlOGLG00000010962, EPlOGLG00000010967, EPlOGLG00000010979, EPlOGLG00000010980, EPlOGLG00000010999, EPlOGLG00000011006, EPlOGLG00000011012, EPlOGLG00000011028, EPlOGLG00000011065, EPlOGLG00000011073, EPlOGLG00000011087, EPlOGLG00000011104, EPlOGLG00000011116, EPlOGLG00000011118, EPlOGLG00000011124, EPlOGLG00000011134, EPlOGLG00000011135, EPlOGLG00000011171, EPlOGLG00000011208, EPlOGLG00000011213, EPlOGLG00000011224, EPlOGLG00000011227,
EPlOGLG00000011243, EPlOGLG00000011247, EPlOGLG00000011251, EPlOGLG00000011254, EPlOGLG00000011276, EPlOGLG00000011283, EPlOGLG00000011307, EPlOGLG00000011325, EPlOGLG00000011326, EPlOGLG00000011331, EPlOGLG00000011332, EPlOGLG00000011348, EPlOGLG00000011360, EPlOGLG00000011372, EPlOGLG00000011374, EPlOGLG00000011398, EPlOGLG00000011414, EPlOGLG00000011417, EPlOGLG00000011420, EPlOGLG00000011441, EPlOGLG00000011444, EPlOGLG00000011452, EPlOGLG00000011460, EPlOGLG00000011462, EPlOGLG00000011475,
EPlOGLG00000011478, EPlOGLG00000011480, EPlOGLG00000011484, EPlOGLG00000011492, EPlOGLG00000011502, EPlOGLG00000011508, EPlOGLG00000011513, EPlOGLG00000011523, EPlOGLG00000011524, EPlOGLG00000011577, EPlOGLG00000011606, EPlOGLG00000011619, EPlOGLG00000011623, EPlOGLG00000011636, EPlOGLG00000011639, EPlOGLG00000011643, EPlOGLG00000011651, EPlOGLG00000011662, EPlOGLG00000011667, EPlOGLG00000011673, EPlOGLG00000011701, EPlOGLG00000011708, EPlOGLG00000011729, EPlOGLG00000011748, EPlOGLG00000011762,
EPlOGLG00000011772, EPlOGLG00000011791, EPlOGLG00000011812, EPlOGLG00000011833, EPlOGLG00000011855, EPlOGLG00000011875, EPlOGLG00000011878, EPlOGLG00000011883, EPlOGLG00000011885, EPlOGLG00000011893, EPlOGLG00000011895, EPlOGLG00000011919, EPlOGLG00000011920, EPlOGLG00000011923, EPlOGLG00000011936, EPlOGLG00000011937, EPlOGLG00000011941, EPlOGLG00000011944, EPlOGLG00000011948, EPlOGLG00000011970, EPlOGLG00000011973, EPlOGLG00000012002, EPlOGLG00000012025, EPlOGLG00000012026, EPlOGLG00000012031,
EPlOGLG00000012040, EPlOGLG00000012062, EPlOGLG00000012071, EPlOGLG00000012089, EPlOGLG00000012092, EPlOGLG00000012105, EPlOGLG00000012106, EPlOGLG00000012152, EPlOGLG00000012167, EPlOGLG00000012174, EPlOGLG00000012192, EPlOGLG00000012194, EPlOGLG00000012198, EPlOGLG00000012207, EPlOGLG00000012215, EPlOGLG00000012257, EPlOGLG00000012260, EPlOGLG00000012284, EPlOGLG00000012290, EPlOGLG00000012303, EPlOGLG00000012315, EPlOGLG00000012318, EPlOGLG00000012323, EPlOGLG00000012336, EPlOGLG00000012340,
EPlOGLG00000012353, EPlOGLG00000012381, EPlOGLG00000012384, EPlOGLG00000012386, EPlOGLG00000012395, EPlOGLG00000012398, EPlOGLG00000012415, EPlOGLG00000012416, EPlOGLG00000012424, EPlOGLG00000012441, EPlOGLG00000012449, EPlOGLG00000012456, EPlOGLG00000012470, EPlOGLG00000012471, EPlOGLG00000012481, EPlOGLG00000012485, EPlOGLG00000012498, EPlOGLG00000012522, EPlOGLG00000012533, EPlOGLG00000012546, EPlOGLG00000012566, EPlOGLG00000012600, EPlOGLG00000012610, EPlOGLG00000012616, EPlOGLG00000012625,
EPlOGLG00000012628, EPlOGLG00000012652, EPlOGLG00000012653, EPlOGLG00000012662, EPlOGLG00000012681, EPlOGLG00000012687, EPlOGLG00000012723, EPlOGLG00000012724, EPlOGLG00000012741, EPlOGLG00000012779, EPlOGLG00000012784, EPlOGLG00000012793, EPlOGLG00000012800, EPlOGLG00000012824, EPlOGLG00000012828, EPlOGLG00000012843, EPlOGLG00000012847, EPlOGLG00000012874, EPlOGLG00000012875, EPlOGLG00000012893, EPlOGLG00000012894, EPlOGLG00000012900, EPlOGLG00000012905, EPlOGLG00000012911, EPlOGLG00000012913
